# Protein homeostasis > proteolysis > serine-type peptidase activities > S8-class protease (subtilisin) families

Organism: Glycine max
Source: MapMan bin assignment (MapMan store resource 533)

Protein homeostasis > proteolysis > serine-type peptidase activities > S8-class protease (subtilisin) families > protease (SBT1) (39):
- LOC100817537 (subtilisin-like protease SBT1.6)
- LOC100790006 (subtilisin-like protease SBT1.1)
- LOC100817581 (subtilisin-like protease SBT1.1)
- LOC100803915 (subtilisin-like protease SBT1.3)
- glyma.20g220000
- LOC100815413 (subtilisin-like protease SBT1.7)
- LOC100783026 (subtilisin-like protease SBT3)
- glyma.03g167600
- LOC100778492 (subtilisin-like protease SBT1.6)
- LOC100794709 (subtilisin-like protease SBT1.3)
- LOC100786751 (subtilisin-like protease SBT3)
- LOC100806072 (subtilisin-like protease SBT3)
- LOC100818258 (subtilisin-like protease SBT1.7)
- LOC100819529 (subtilisin-like protease SBT1.5)
- LOC100799654 (subtilisin-like protease SBT1.7)
- glyma.04g112200
- LOC100804847 (subtilisin-like protease SBT1.3)
- LOC100813247 (subtilisin-like protease SBT1.5)
- LOC100794284 (subtilisin-like protease SBT1.7)
- LOC100797924 (subtilisin-like protease SBT1.8)
- LOC100786523 (subtilisin-like protease SBT1.8)
- LOC100776647 (subtilisin-like protease SBT1.7)
- LOC100779169 (subtilisin-like protease SBT3)
- LOC100801830 (subtilisin-like protease SBT1.1)
- LOC100783771 (subtilisin-like protease SBT1.7)
- LOC100793990 (subtilisin-like protease SBT1.4)
- LOC100791444 (subtilisin-like protease SBT3)
- LOC100796787 (subtilisin-like protease SBT1.4)
- LOC100814319 (subtilisin-like protease SBT1.2)
- LOC100792501 (subtilisin-like protease SBT1.6)
- LOC100808511 (subtilisin-like protease SBT1.5)
- LOC100787831 (subtilisin-like protease SBT3)
- LOC100781249 (subtilisin-like protease SBT3)
- LOC100793808 (subtilisin-like protease SBT1.7)
- LOC102663370 (subtilisin-like protease SBT1.1)
- LOC100784180 (subtilisin-like protease SBT1.5)
- LOC100797543 (subtilisin-like protease SBT1.8)
- LOC100801866 (subtilisin-like protease SBT1.7)
- LOC102661592 (subtilisin-like protease SBT1.3)

Protein homeostasis > proteolysis > serine-type peptidase activities > S8-class protease (subtilisin) families > protease (SBT2) (10):
glyma.05g170700, glyma.17g010300, LOC100776104, LOC100784999, LOC100787619, LOC100796456, LOC100798915, LOC100814065, LOC100814261, LOC100820468

Protein homeostasis > proteolysis > serine-type peptidase activities > S8-class protease (subtilisin) families > protease (SBT3) (2):
- LOC100775442 (subtilisin-like protease SBT3.9)
- LOC100792709 (subtilisin-like protease SBT3.3)

Protein homeostasis > proteolysis > serine-type peptidase activities > S8-class protease (subtilisin) families > protease (SBT4) (12):
LOC100783380, LOC100784447, LOC100787973, LOC100793716, LOC100793805, LOC100795826, LOC100795950, LOC100800042, LOC100801111, LOC100815516, LOC100816428, LOC547512

Protein homeostasis > proteolysis > serine-type peptidase activities > S8-class protease (subtilisin) families > protease (SBT5) (15):
LOC100793064 LOC100808488 LOC100803751 LOC100794135 SUB1 SSTP-1 LOC100820194 SSTP-2 LOC100781053 LOC100795195 LOC100794807 LOC100781173 LOC100796255 LOC100809885 glyma.17g130000

Protein homeostasis > proteolysis > serine-type peptidase activities > S8-class protease (subtilisin) families > protease (SBT6.1) (2):
- LOC100819188 (subtilisin-like protease SBT6.1)
- LOC100797547 (subtilisin-like protease SBT6.1)

Protein homeostasis > proteolysis > serine-type peptidase activities > S8-class protease (subtilisin) families > protease (SBT6.2) (5):
LOC102667884, LOC102663765, glyma.09g137200, LOC100787184, LOC100798235

Identifier: 19.4.2.1
Parent bin: Protein homeostasis > proteolysis > serine-type peptidase activities
Child terms with annotated genes: Protein homeostasis > proteolysis > serine-type peptidase activities > S8-class protease (subtilisin) families > protease (SBT1) (39); Protein homeostasis > proteolysis > serine-type peptidase activities > S8-class protease (subtilisin) families > protease (SBT2) (10); Protein homeostasis > proteolysis > serine-type peptidase activities > S8-class protease (subtilisin) families > protease (SBT3) (2); Protein homeostasis > proteolysis > serine-type peptidase activities > S8-class protease (subtilisin) families > protease (SBT4) (12); Protein homeostasis > proteolysis > serine-type peptidase activities > S8-class protease (subtilisin) families > protease (SBT5) (15); Protein homeostasis > proteolysis > serine-type peptidase activities > S8-class protease (subtilisin) families > protease (SBT6.1) (2); Protein homeostasis > proteolysis > serine-type peptidase activities > S8-class protease (subtilisin) families > protease (SBT6.2) (5)
